Protein glycosylation in Haloferax denitrificans ATCC 35960

Class: Protein modification. Proteins placed by automatic annotation (unreviewed entries).

Other members. Genes: C438_16454 (M0IZ07)
